TRMT5: predicted functional interactions
Reactome functional interaction network. Organism: Homo sapiens.

TRMT5 has a predicted functional interaction (classifier score) with MRM1 (0.94), SSB (0.92).